L-phenylalanine biosynthesis in Epicoccum nigrum

Class: Amino-acid biosynthesis. Proteins placed by automatic annotation (unreviewed entries).

Sub-pathway: phenylpyruvate from prephenate
Step 1 of 1: prephenate dehydratase (EC 4.2.1.51). Genes: B5807_10315 (A0A1Y2LNZ1)
  prephenate + H(+) = 3-phenylpyruvate + CO2 + H2O [RHEA:21648]
